Mismatch repair - Streptococcus zhangguiae
KEGG pathway szg03430
Organism: Streptococcus zhangguiae (Prokaryotes > Bacteria > Bacilli > Streptococcus)
The steps and any description are KEGG's general ones. This genome's genes are matched to them by orthology.
Only part of this genome's gene assignments is listed here.
Class: Genetic Information Processing > Replication and repair

Genes
- ligA (J5M87_06960): DNA ligase (NAD+) [K01972; EC 6.5.1.2]
- dnaN (J5M87_00010): DNA polymerase III subunit beta [K02338; EC 2.7.7.7]
- dnaX (J5M87_02440): DNA polymerase III subunit gamma/tau [K02343; EC 2.7.7.7]
- mutS (J5M87_09490): DNA mismatch repair protein MutS [K03555]
- mutL (J5M87_09465): DNA mismatch repair protein MutL [K03572]
- pcrA (J5M87_03860): ATP-dependent DNA helicase UvrD/PcrA/SRS2 [K03657; EC 5.6.2.4]
- recJ (J5M87_06625): single-stranded-DNA-specific exonuclease [K07462; EC 3.1.-.-]
